beta-Alanine metabolism - Aeromonas allosaccharophila
KEGG pathway aall00410
Organism: Aeromonas allosaccharophila (Prokaryotes > Bacteria > other Gammaproteobacteria > Aeromonas)
Genes are placed on KEGG's reference pathway by orthology. The organism may not use every step.
Class: Metabolism > Metabolism of other amino acids

## Reactions
* Propenoyl-CoA <=> 3-Hydroxypropionyl-CoA. 3-Hydroxypropionyl-CoA <=> Propenoyl-CoA + H2O (R03045, EC 4.2.1.17). Catalysed by 3-hydroxyacyl-CoA dehydrogenase / enoyl-CoA hydratase / 3-hydroxybutyryl-CoA epimerase: fadJ (I6G90_05445); 3-hydroxyacyl-CoA dehydrogenase / enoyl-CoA hydratase / 3-hydroxybutyryl-CoA epimerase / enoyl-CoA isomerase: fadB (I6G90_16350).
* 3-Oxopropanoate => Acetyl-CoA. 3-Oxopropanoate + CoA + NAD+ <=> Acetyl-CoA + CO2 + NADH + H+ (R00705, EC 1.2.1.18, 1.2.1.27). Catalysed by malonate-semialdehyde dehydrogenase (acetylating) / methylmalonate-semialdehyde dehydrogenase: I6G90_16885.
* 3-Oxopropanoate => Acetyl-CoA. 3-Oxopropanoate + CoA + NADP+ <=> Acetyl-CoA + CO2 + NADPH + H+ (R00706, EC 1.2.1.18). Catalysed by malonate-semialdehyde dehydrogenase (acetylating) / methylmalonate-semialdehyde dehydrogenase: I6G90_16885.
* 3-Oxopropanoate <=> beta-Alanine. L-Alanine + 3-Oxopropanoate <=> Pyruvate + beta-Alanine (R00907, EC 2.6.1.18). Catalysed by beta-alanine--pyruvate transaminase: I6G90_16880.
* beta-Alanine <=> 3-Oxopropanoate. beta-Alanine + 2-Oxoglutarate <=> 3-Oxopropanoate + L-Glutamate (R00908, EC 2.6.1.19). Catalysed by 4-aminobutyrate aminotransferase / (S)-3-amino-2-methylpropionate transaminase / 5-aminovalerate transaminase: gabT (I6G90_00720).
* beta-Alanine => Pantothenate. ATP + (R)-Pantoate + beta-Alanine <=> AMP + Diphosphate + Pantothenate (R02473, EC 6.3.2.1). Catalysed by pantoate--beta-alanine ligase: panC (I6G90_12370).
* L-Aspartate => beta-Alanine. L-Aspartate <=> beta-Alanine + CO2 (R00489, EC 4.1.1.15). Catalysed by glutamate decarboxylase: I6G90_20420.
* 5,6-Dihydrouracil <=> 3-Ureidopropionate. 5,6-Dihydrouracil + H2O <=> 3-Ureidopropionate (R02269, EC 3.5.2.2). Catalysed by dihydropyrimidinase: hydA (I6G90_04190).
* Spermidine => 1,3-Diaminopropane + 4-Aminobutyraldehyde. Spermidine + Oxygen + H2O <=> 1,3-Diaminopropane + 4-Aminobutyraldehyde + Hydrogen peroxide (R01914, EC 1.5.99.6). Catalysed by spermidine dehydrogenase: I6G90_08425.
* 4-Aminobutyraldehyde => 4-Aminobutanoate. 4-Aminobutyraldehyde + NAD+ + H2O <=> 4-Aminobutanoate + NADH + H+ (R02549, EC 1.2.1.19). Catalysed by aminobutyraldehyde dehydrogenase: I6G90_03690.

## Compounds on the reference map, across all species
Acetyl-CoA; L-Aspartate; Malonyl-CoA; beta-Alanine; Propanoyl-CoA; Uracil; L-Histidine; 3-Oxopropanoate; Spermidine; 4-Aminobutanoate; Malonate; Carnosine; 5,6-Dihydrouracil; 4-Aminobutyraldehyde; Spermine; Propynoate; Pantothenate; Propenoyl-CoA; 1,3-Diaminopropane; 3-Hydroxypropanoate; N-Acetyl-beta-alanine; beta-Alanyl-N(pi)-methyl-L-histidine; beta-Alanyl-CoA; 3-Ureidopropionate; D-4'-Phosphopantothenate; Quinolinate; beta-Alanyl-L-arginine; beta-Alanyl-L-lysine; 3-Aminopropanal; 3-Hydroxypropionyl-CoA; beta-Nitropropanoate; 3-Aminopropiononitrile

## Related pathways
* Fatty acid biosynthesis; Pyrimidine metabolism; Alanine, aspartate and glutamate metabolism; Arginine and proline metabolism; Cyanoamino acid metabolism; Propanoate metabolism; Pantothenate and CoA biosynthesis
